Ubiquinone and other terpenoid-quinone biosynthesis in Archaeoglobus sulfaticallidus PM70-1
Subsystem of KBase model GCF_000385565.1, a genome-scale metabolic model of Archaeoglobus sulfaticallidus PM70-1. It holds 12 reactions and 6 genes.
The model file names no subsystems; reactions are grouped by the subsystem or pathway that their identifiers have in BiGG, VMH, KEGG or MetaCyc, so a group may be only a fragment of its pathway.

1. L-Tyrosine:2-oxoglutarate aminotransferase, EC 2.6.1.1, 2.6.1.5, 2.6.1.57
   2-Oxoglutarate + L-Tyrosine <-> L-Glutamate + p-hydroxyphenylpyruvate  (cytosol)
   Genes: (ASULF_RS00680 and ASULF_RS09150 and ASULF_RS04895) or (hisC [ASULF_RS11100] and hisC [ASULF_RS01010])

2. S-adenosyl-L-methionine:3-(all-trans-octaprenyl)benzene-1,2-diol 2-O-methyltransferase, EC 2.1.1.222
   S-Adenosyl-L-methionine + 2-Octaprenyl-6-hydroxyphenol -> S-Adenosyl-homocysteine + H+ + 2-Octaprenyl-6-methoxyphenol  (cytosol)

3. rxn03397_c0, EC 2.1.1.201
   S-Adenosyl-L-methionine + 2-Octaprenyl-6-methoxy-1,4-benzoquinone -> S-Adenosyl-homocysteine + H+ + 2-Octaprenyl-3-methyl-6-methoxy-1,4-benzoquinone  (cytosol)

4. 2-Octaprenyl-3-methyl-6-methoxy-1,4-benzoquinone ,NADPH2:oxygen oxidoreductase, EC 1.14.13.-
   NADPH + O2 + H+ + 2-Octaprenyl-3-methyl-6-methoxy-1,4-benzoquinone -> H2O + NADP + 2-Octaprenyl-3-methyl-5-hydroxy-6-methoxy-1,4-benzoquinone  (cytosol)

5. 3-demethylubiquinone-9 3-o-methyltransferase, EC 2.1.1.64
   S-Adenosyl-L-methionine + 2-Octaprenyl-3-methyl-5-hydroxy-6-methoxy-1,4-benzoquinone -> S-Adenosyl-homocysteine + H+ + Ubiquinone-8  (cytosol)

6. Chorismate hydroxymutase, EC 5.4.4.2, 5.4.99.6
   Chorismate -> Isochorismate  (cytosol)

7. all-trans-octaprenyl-diphosphate:4-hydroxybenzoate 3-octaprenyltransferase, EC 2.5.1.-, 2.5.1.39
   4-Hydroxybenzoate + Farnesylfarnesylgeraniol -> PPi + H+ + 3-Octaprenyl-4-hydroxybenzoate  (cytosol)

8. 3-octaprenyl-4-hydroxybenzoate carboxy-lyase, EC 4.1.1.-
   H+ + 3-Octaprenyl-4-hydroxybenzoate -> CO2 + 2-Octaprenylphenol  (cytosol)
   Genes: ASULF_RS01025

9. (1R,6R)-6-hydroxy-2-succinylcyclohexa-2,4-diene-1-carboxylate hydrolyase (2-succinylbenzoate-forming), EC 4.2.1.113
   SHCHC -> H2O + Succinylbenzoate  (cytosol)

10. O-Succinylbenzoate:CoA ligase (AMP-forming), EC 6.2.1.26
   ATP + CoA + Succinylbenzoate -> PPi + AMP + H+ + Succinylbenzoyl-CoA  (cytosol)

11. O-Succinylbenzoyl-CoA 1,4-dihydroxy-2-naphthoate-lyase, EC 4.1.3.36
   Succinylbenzoyl-CoA -> CoA + 1-4-Dihydroxy-2-naphthoate  (cytosol)
   Genes: ASULF_RS05920

12. 4-(2-carboxyphenyl)-4-oxobutanoyl-CoA dehydratase (cyclizing), EC 4.1.3.36
   H+ + Succinylbenzoyl-CoA -> H2O + 1,4-Dihydroxy-2-naphthoyl-CoA  (cytosol)
   Genes: ASULF_RS05920